# Cell wall organisation > pectin > modification and degradation > polygalacturonase activities > non-catalytic polygalacturonase regulator

Organism: Digitaria exilis
Source: MapMan bin assignment (PLAZA 5.0)

Genes assigned to this bin (1):
- Dexi3B01G0029470

Identifier: 21.3.5.1.4
Parent bin: Cell wall organisation > pectin > modification and degradation > polygalacturonase activities
